Pathway: Pyruvate metabolism - Ktedonosporobacter rubrisoli
KEGG pathway kbs00620
Organism: Ktedonosporobacter rubrisoli (Prokaryotes > Bacteria > Chloroflexota > Ktedonosporobacter)
Projected from a reference pathway through KEGG orthologs, so not all of it need apply to this organism.
Class: Metabolism > Carbohydrate metabolism

## Pyruvate oxidation, pyruvate => acetyl-CoA (module M00307, complete in this genome)
Step 1: Pyruvate + Thiamin diphosphate => 2-(alpha-Hydroxyethyl)thiamine diphosphate. Pyruvate + Thiamin diphosphate <=> 2-(alpha-Hydroxyethyl)thiamine diphosphate + CO2 (R00014, EC 1.2.4.1). Catalysed by pyruvate dehydrogenase E1 component subunit alpha: pdhA (EPA93_36425), pdhA (EPA93_39160), pdhA (EPA93_26440); pyruvate dehydrogenase E1 component subunit beta: EPA93_39155, EPA93_26435, EPA93_36420.
Step 2: 2-(alpha-Hydroxyethyl)thiamine diphosphate + Enzyme N6-(lipoyl)lysine <=> [Dihydrolipoyllysine-residue acetyltransferase] S-acetyldihydrolipoyllysine + Thiamin diphosphate (R03270, EC 1.2.4.1). Catalysed by pyruvate dehydrogenase E1 component subunit alpha: pdhA; pyruvate dehydrogenase E1 component subunit beta: EPA93_39155, EPA93_26435, EPA93_36420.
Step 3: [Dihydrolipoyllysine-residue acetyltransferase] S-acetyldihydrolipoyllysine <=> Acetyl-CoA + Enzyme N6-(dihydrolipoyl)lysine. Acetyl-CoA + Enzyme N6-(dihydrolipoyl)lysine <=> CoA + [Dihydrolipoyllysine-residue acetyltransferase] S-acetyldihydrolipoyllysine (R02569, EC 2.3.1.12). Catalysed by pyruvate dehydrogenase E2 component (dihydrolipoyllysine-residue acetyltransferase): EPA93_22060, EPA93_36415, EPA93_39150, EPA93_26430.
  Alternative to steps 1-3: Pyruvate => Acetyl-CoA. Pyruvate + CoA + NAD+ <=> Acetyl-CoA + CO2 + NADH + H+ (R00209, EC 1.2.1.104). Catalysed by pyruvate dehydrogenase E1 component subunit alpha: pdhA; pyruvate dehydrogenase E1 component subunit beta: EPA93_39155, EPA93_26435, EPA93_36420; dihydrolipoyl dehydrogenase: EPA93_26425, lpdA (EPA93_25320); pyruvate dehydrogenase E2 component (dihydrolipoyllysine-residue acetyltransferase): EPA93_22060, EPA93_36415, EPA93_39150, EPA93_26430. Alternatively: 2 Reduced ferredoxin + Acetyl-CoA + CO2 + 2 H+ <=> 2 Oxidized ferredoxin + Pyruvate + CoA (R01196, EC 1.2.7.11). Catalysed by 2-oxoglutarate/2-oxoacid ferredoxin oxidoreductase subunit alpha: EPA93_41860; 2-oxoglutarate/2-oxoacid ferredoxin oxidoreductase subunit beta: EPA93_41855.
Step 4: Enzyme N6-(dihydrolipoyl)lysine <=> Enzyme N6-(lipoyl)lysine. Enzyme N6-(dihydrolipoyl)lysine + NAD+ <=> Enzyme N6-(lipoyl)lysine + NADH + H+ (R07618, EC 1.8.1.4). Catalysed by dihydrolipoyl dehydrogenase: EPA93_26425, lpdA.

## CAM (Crassulacean acid metabolism), dark (module M00168, complete in this genome)
Step 1: Phosphoenolpyruvate + CO2 => Oxaloacetate. Orthophosphate + Oxaloacetate <=> H2O + Phosphoenolpyruvate + CO2 (R00345, EC 4.1.1.31). Catalysed by phosphoenolpyruvate carboxylase: EPA93_25000.
Step 2: Oxaloacetate <=> (S)-Malate. (S)-Malate + NAD+ <=> Oxaloacetate + NADH + H+ (R00342, EC 1.1.1.37). Catalysed by malate dehydrogenase: mdh (EPA93_28100).

## Further reactions
  Pyruvate <=> Phosphoenolpyruvate. ATP + Pyruvate + Orthophosphate <=> AMP + Phosphoenolpyruvate + Diphosphate (R00206, EC 2.7.9.1). Catalysed by pyruvate, orthophosphate dikinase: EPA93_37540.
  Acetyl phosphate <=> Acetate. ATP + Acetate <=> ADP + Acetyl phosphate (R00315, EC 2.7.2.1). Catalysed by acetate kinase: EPA93_38640.
  Phosphoenolpyruvate => Pyruvate. ATP + Pyruvate <=> ADP + Phosphoenolpyruvate (R00200, EC 2.7.1.40). Catalysed by pyruvate kinase: pyk (EPA93_42615).
  Acetyl phosphate => Acetate. Acetyl phosphate + H2O <=> Acetate + Orthophosphate (R00317, EC 3.6.1.7). Catalysed by acylphosphatase: EPA93_42895.
  Acetate <=> Acetyl-CoA. ATP + Acetate + CoA <=> ADP + Acetyl-CoA + Orthophosphate (R00229, EC 6.2.1.13). Catalysed by acetate---CoA ligase (ADP-forming): EPA93_01580, EPA93_16895, EPA93_13710.
  Acetate <=> Acetyl adenylate. ATP + Acetate <=> Diphosphate + Acetyl adenylate (R00316, EC 6.2.1.1). Catalysed by acetyl-CoA synthetase: acs (EPA93_38655).
  Acetyl adenylate <=> Acetyl-CoA. Acetyl adenylate + CoA <=> AMP + Acetyl-CoA (R00236, EC 6.2.1.1). Catalysed by acetyl-CoA synthetase: acs.
  Acetyl-CoA => Acetoacetyl-CoA. 2 Acetyl-CoA <=> CoA + Acetoacetyl-CoA (R00238, EC 2.3.1.9). Catalysed by acetyl-CoA C-acetyltransferase: EPA93_37515.
  Acetyl-CoA => (R)-2-Hydroxybutane-1,2,4-tricarboxylate. Acetyl-CoA + H2O + 2-Oxoglutarate <=> (R)-2-Hydroxybutane-1,2,4-tricarboxylate + CoA (R00271, EC 2.3.3.14). Catalysed by homocitrate synthase: EPA93_38780.
  Acetyl-CoA => (S)-Malate. (S)-Malate + CoA <=> Acetyl-CoA + H2O + Glyoxylate (R00472, EC 2.3.3.9). Catalysed by malate synthase: aceB (EPA93_38060).
  Pyruvate => Acetate. Pyruvate + Ubiquinone + H2O <=> Acetate + Ubiquinol + CO2 (R03145, EC 1.2.5.1). Catalysed by pyruvate dehydrogenase (quinone): EPA93_22955.
  Acetyl-CoA => Malonyl-CoA. ATP + Acetyl-CoA + HCO3- <=> ADP + Orthophosphate + Malonyl-CoA (R00742, EC 6.4.1.2). Catalysed by acetyl-CoA carboxylase, biotin carboxylase subunit: accC (EPA93_30820), accC (EPA93_33050); acetyl-CoA carboxylase carboxyl transferase subunit alpha: EPA93_44045, EPA93_01745; acetyl-CoA carboxylase carboxyl transferase subunit beta: EPA93_44050; acetyl-CoA carboxylase biotin carboxyl carrier protein: EPA93_33060, EPA93_21340.
  Acetyl-CoA => alpha-Isopropylmalate. alpha-Isopropylmalate + CoA <=> Acetyl-CoA + 3-Methyl-2-oxobutanoic acid + H2O (R01213, EC 2.3.3.13). Catalysed by 2-isopropylmalate synthase: EPA93_26455, EPA93_35550, leuA (EPA93_43180).
  (R)-Lactate => Pyruvate. (R)-Lactate + 2 Ferricytochrome c <=> Pyruvate + 2 Ferrocytochrome c + 2 H+ (R00197, EC 1.1.2.4). Catalysed by D-lactate dehydrogenase (cytochrome): EPA93_31190.
  (R)-Lactate <=> Pyruvate. (R)-Lactate + NAD+ <=> Pyruvate + NADH + H+ (R00704, EC 1.1.1.28). Catalysed by D-lactate dehydrogenase: EPA93_10165.
  Oxaloacetate <=> Phosphoenolpyruvate. ATP + Oxaloacetate <=> ADP + Phosphoenolpyruvate + CO2 (R00341, EC 4.1.1.49). Catalysed by phosphoenolpyruvate carboxykinase (ATP): pckA (EPA93_19875).
  Phosphoenolpyruvate => Pyruvate. Nucleoside triphosphate + Pyruvate <=> NDP + Phosphoenolpyruvate (R02320, EC 2.7.1.40). Catalysed by pyruvate kinase: pyk.
  (S)-Malate <=> Fumarate. (S)-Malate <=> Fumarate + H2O (R01082, EC 4.2.1.2). Catalysed by fumarate hydratase, class II: EPA93_30050.
  Acetaldehyde <=> Acetyl-CoA. Acetaldehyde + CoA + NAD+ <=> Acetyl-CoA + NADH + H+ (R00228, EC 1.2.1.10). Catalysed by acetaldehyde dehydrogenase: EPA93_11950.
  Acetaldehyde <=> Acetate. Acetaldehyde + NAD+ + H2O <=> Acetate + NADH + H+ (R00710, EC 1.2.1.3). Catalysed by aldehyde dehydrogenase (NAD+): EPA93_42655.
  (R)-S-Lactoylglutathione => (R)-Lactate. (R)-S-Lactoylglutathione + H2O <=> Glutathione + (R)-Lactate (R01736, EC 3.1.2.6). Catalysed by hydroxyacylglutathione hydrolase: EPA93_29195, EPA93_32200.
  (R)-S-Lactoylglutathione <=> Methylglyoxal. (R)-S-Lactoylglutathione <=> Glutathione + Methylglyoxal (R02530, EC 4.4.1.5). Catalysed by lactoylglutathione lyase: EPA93_11145, EPA93_06800, EPA93_08495, EPA93_35405, EPA93_31675.

## Modules complete in this genome
  CAM (Crassulacean acid metabolism), dark (M00168)
  Pyruvate oxidation, pyruvate => acetyl-CoA (M00307)
